Galactose metabolism in Leptolyngbya boryana NIES-2135

Class: Carbohydrate metabolism. Proteins placed by automatic annotation (unreviewed entries).

Member: UDP-glucose--hexose-1-phosphate uridylyltransferase (EC 2.7.7.12). Genes: NIES2135_08680 (A0A1Z4JBA8)
  alpha-D-galactose 1-phosphate + UDP-alpha-D-glucose = alpha-D-glucose 1-phosphate + UDP-alpha-D-galactose [RHEA:13989]
Member: UDP-glucose 4-epimerase (EC 5.1.3.2). Genes: NIES2135_08670 (A0A1Z4JBH3), NIES2135_39780 (A0A1Z4JK46)
  UDP-alpha-D-glucose = UDP-alpha-D-galactose [RHEA:22168]
